L-serine biosynthesis in Candidatus [Bacteroides] periocalifornicus

Class: Amino-acid biosynthesis. Proteins placed by automatic annotation (unreviewed entries).

Sub-pathway: L-serine from 3-phospho-D-glycerate
Step 2 of 3: phosphoserine transaminase (EC 2.6.1.52). Genes: serC (AL399_04570, A0A0Q4B987)
  O-phospho-L-serine + 2-oxoglutarate = 3-phosphooxypyruvate + L-glutamate [RHEA:14329]
  4-(phosphooxy)-L-threonine + 2-oxoglutarate = (R)-3-hydroxy-2-oxo-4-phosphooxybutanoate + L-glutamate [RHEA:16573]
